Tetrahydrofolate interconversion in Weeksella virosa DSM 16922

Class: One-carbon metabolism. Proteins placed by automatic annotation (unreviewed entries).

Member: glycine hydroxymethyltransferase (EC 2.1.2.1). Genes: glyA (Weevi_1303, F0NXL7)
  (6R)-5,10-methylene-5,6,7,8-tetrahydrofolate + glycine + H2O = (6S)-5,6,7,8-tetrahydrofolate + L-serine [RHEA:15481]
Member: methylenetetrahydrofolate dehydrogenase (NADP(+)) (EC 1.5.1.5); methenyltetrahydrofolate cyclohydrolase (EC 3.5.4.9). Genes: folD (Weevi_1060, F0P279)
  (6R)-5,10-methylene-5,6,7,8-tetrahydrofolate + NADP(+) = (6R)-5,10-methenyltetrahydrofolate + NADPH [RHEA:22812]
  (6R)-5,10-methenyltetrahydrofolate + H2O = (6R)-10-formyltetrahydrofolate + H(+) [RHEA:23700]
